A KEGG organism pathway
Organism: Nitrosarchaeum sp. AC2 (Prokaryotes > Archaea > Nitrososphaerota > Nitrosarchaeum)
Projected from a reference pathway through KEGG orthologs, so not all of it need apply to this organism.

Reaction sequence 1:
1) Oxaloacetate => Phosphoenolpyruvate. ATP + Oxaloacetate <=> ADP + Phosphoenolpyruvate + CO2 (R00341, EC 4.1.1.49). Catalysed by phosphoenolpyruvate carboxykinase (ATP): pckA (DSQ20_02195).
2) Phosphoenolpyruvate <=> 2-Phospho-D-glycerate. 2-Phospho-D-glycerate <=> Phosphoenolpyruvate + H2O (R00658, EC 4.2.1.11). Catalysed by enolase 1/2/3: DSQ20_01850.
3) 2-Phospho-D-glycerate <=> 3-Phospho-D-glycerate (R01518, EC 5.4.2.11, 5.4.2.12). Catalysed by 2,3-bisphosphoglycerate-dependent phosphoglycerate mutase: DSQ20_01035; 2,3-bisphosphoglycerate-independent phosphoglycerate mutase: DSQ20_02990.
4) 3-Phospho-D-glycerate <=> 3-Phospho-D-glyceroyl phosphate. ATP + 3-Phospho-D-glycerate <=> ADP + 3-Phospho-D-glyceroyl phosphate (R01512, EC 2.7.2.3). Catalysed by phosphoglycerate kinase: pgk (DSQ20_02720).
5) 3-Phospho-D-glyceroyl phosphate <=> D-Glyceraldehyde 3-phosphate. D-Glyceraldehyde 3-phosphate + Orthophosphate + NAD+ <=> 3-Phospho-D-glyceroyl phosphate + NADH + H+ (R01061, EC 1.2.1.59). Catalysed by glyceraldehyde-3-phosphate dehydrogenase (NAD(P)+) (phosphorylating): DSQ20_04935. Alternatively: D-Glyceraldehyde 3-phosphate + Orthophosphate + NADP+ <=> 3-Phospho-D-glyceroyl phosphate + NADPH + H+ (R01063, EC 1.2.1.59). Catalysed by glyceraldehyde-3-phosphate dehydrogenase (NAD(P)+) (phosphorylating): DSQ20_04935.
6) D-Glyceraldehyde 3-phosphate <=> Glycerone phosphate (R01015, EC 5.3.1.1). Catalysed by triosephosphate isomerase (TIM): tpiA (DSQ20_06160).
7) Glycerone phosphate + D-Glyceraldehyde 3-phosphate <=> D-Fructose 1,6-bisphosphate. D-Fructose 1,6-bisphosphate <=> Glycerone phosphate + D-Glyceraldehyde 3-phosphate (R01068, EC 4.1.2.13). Catalysed by fructose 1,6-bisphosphate aldolase/phosphatase: DSQ20_06530; fructose-bisphosphate aldolase / 2-amino-3,7-dideoxy-D-threo-hept-6-ulosonate synthase: DSQ20_03075.
8) D-Fructose 1,6-bisphosphate => D-Fructose 6-phosphate. D-Fructose 1,6-bisphosphate + H2O <=> D-Fructose 6-phosphate + Orthophosphate (R00762, EC 3.1.3.11). Catalysed by fructose 1,6-bisphosphate aldolase/phosphatase: DSQ20_06530.

Further reactions:
- alpha-D-Glucose 6-phosphate <=> D-Fructose 6-phosphate (R13199, EC 5.3.1.9). Catalysed by glucose/mannose-6-phosphate isomerase: DSQ20_00970.
- Pyruvate <=> Acetyl-CoA. 2 Reduced ferredoxin + Acetyl-CoA + CO2 + 2 H+ <=> 2 Oxidized ferredoxin + Pyruvate + CoA (R01196, EC 1.2.7.11). Catalysed by 2-oxoglutarate/2-oxoacid ferredoxin oxidoreductase subunit alpha: DSQ20_02315; 2-oxoglutarate/2-oxoacid ferredoxin oxidoreductase subunit beta: DSQ20_02320.
- alpha-D-Glucose 6-phosphate <=> beta-D-Glucose 6-phosphate (R02739, EC 5.3.1.9). Catalysed by glucose/mannose-6-phosphate isomerase: DSQ20_00970.
- alpha-D-Glucose 6-phosphate <=> beta-D-Fructose 6-phosphate (R02740, EC 5.3.1.9). Catalysed by glucose/mannose-6-phosphate isomerase: DSQ20_00970.
- Pyruvate <=> Phosphoenolpyruvate. ATP + Pyruvate + Orthophosphate <=> AMP + Phosphoenolpyruvate + Diphosphate (R00206, EC 2.7.9.1). Catalysed by pyruvate, orthophosphate dikinase: DSQ20_06195.
- Acetate => Acetyl-CoA. ATP + Acetate + CoA <=> AMP + Diphosphate + Acetyl-CoA (R00235, EC 6.2.1.1). Catalysed by acetyl-CoA synthetase: acs (DSQ20_03780), DSQ20_04395.
- Ethanol <=> Acetaldehyde. Ethanol + NAD+ <=> Acetaldehyde + NADH + H+ (R00754, EC 1.1.1.1). Catalysed by alcohol dehydrogenase: DSQ20_09115, DSQ20_09410; alcohol dehydrogenase, propanol-preferring: DSQ20_02890, DSQ20_07550.
- D-Glucose 1-phosphate <=> alpha-D-Glucose 6-phosphate (R00959, EC 5.4.2.2). Catalysed by phosphomannomutase / phosphoglucomutase: glmM (DSQ20_01360).

Name of this pathway: Glycolysis / Gluconeogenesis - Nitrosarchaeum sp. AC2
KEGG pathway nic00010
Class: Metabolism > Carbohydrate metabolism

Glycolysis is the process of converting glucose into pyruvate and generating small amounts of ATP (energy) and NADH (reducing power). It is a central pathway that produces important precursor metabolites: six-carbon compounds of glucose-6P and fructose-6P and three-carbon compounds of glycerone-P, glyceraldehyde-3P, glycerate-3P, phosphoenolpyruvate, and pyruvate. Acetyl-CoA, another important precursor metabolite, is produced by oxidative decarboxylation of pyruvate. When the enzyme genes of this pathway are examined in completely sequenced genomes, the reaction steps of three-carbon compounds from glycerone-P to pyruvate form a conserved core module, which is found in almost all organisms and which sometimes contains operon structures in bacterial genomes. Gluconeogenesis is a synthesis pathway of glucose from noncarbohydrate precursors. It is essentially a reversal of glycolysis with minor variations of alternative paths.

Modules complete in this genome:
- Gluconeogenesis, oxaloacetate => fructose-6P (M00003)
